AGORA2 Paeniclostridium sordellii AF05 25: Purine catabolism
Organism: Paeniclostridium sordellii AF05 25
9 reactions and 12 genes.
Reactions are grouped by the subsystem they have in other AGORA2 strains.

reaction | equation | compartment | EC | gene rule | PMID
5aizc decarboxylase | 5-amino-1-(5-phospho-D-ribosyl)imidazole-4-carboxylate + proton -> 5-amino-1-(5-phospho-D-ribosyl)imidazole + Carbon dioxide | cytoplasm | 4.1.1.21 | (unknown gene and Paeniclostridium_sordellii_AF05_25__.RAST.CDS.2965) or Paeniclostridium_sordellii_AF05_25__.RAST.CDS.2965 | -
Adenosine Deaminase | Adenosine + Water + proton -> Inosine + Ammonium | cytoplasm | 3.5.4.4 | Paeniclostridium_sordellii_AF05_25__.RAST.CDS.891 or Paeniclostridium_sordellii_AF05_25__.RAST.CDS.1640 | -
Purine-Nucleoside Phosphorylase (Inosine) | Inosine + hydrogenphosphate <-> Hypoxanthine + alpha-D-Ribose 1-phosphate | cytoplasm | 2.4.2.1, 2.4.2.15 | Paeniclostridium_sordellii_AF05_25__.RAST.CDS.10 or Paeniclostridium_sordellii_AF05_25__.RAST.CDS.2571 or Paeniclostridium_sordellii_AF05_25__.RAST.CDS.2492 or Paeniclostridium_sordellii_AF05_25__.RAST.CDS.264 or Paeniclostridium_sordellii_AF05_25__.RAST.CDS.1873 | -
Purine-Nucleoside Phosphorylase (Deoxyinosine) | Deoxyinosine + hydrogenphosphate <-> 2-Deoxy-D-ribose 1-phosphate + Hypoxanthine | cytoplasm | 2.4.2.1, 2.4.2.4 | Paeniclostridium_sordellii_AF05_25__.RAST.CDS.2492 or Paeniclostridium_sordellii_AF05_25__.RAST.CDS.2571 or Paeniclostridium_sordellii_AF05_25__.RAST.CDS.10 or Paeniclostridium_sordellii_AF05_25__.RAST.CDS.1873 or Paeniclostridium_sordellii_AF05_25__.RAST.CDS.264 | -
Purine-Nucleoside Phosphorylase (Deoxyadenosine) | 2-deoxyadenosine + hydrogenphosphate <-> 2-Deoxy-D-ribose 1-phosphate + Adenine | cytoplasm | 2.4.2.1 | Paeniclostridium_sordellii_AF05_25__.RAST.CDS.2571 or Paeniclostridium_sordellii_AF05_25__.RAST.CDS.10 or Paeniclostridium_sordellii_AF05_25__.RAST.CDS.2492 or Paeniclostridium_sordellii_AF05_25__.RAST.CDS.1873 or Paeniclostridium_sordellii_AF05_25__.RAST.CDS.264 | -
Purine-Nucleoside Phosphorylase (Deoxyguanosine) | Deoxyguanosine + hydrogenphosphate <-> 2-Deoxy-D-ribose 1-phosphate + Guanine | cytoplasm | 2.4.2.1, 2.4.2.4 | Paeniclostridium_sordellii_AF05_25__.RAST.CDS.1873 or Paeniclostridium_sordellii_AF05_25__.RAST.CDS.264 or Paeniclostridium_sordellii_AF05_25__.RAST.CDS.2571 or Paeniclostridium_sordellii_AF05_25__.RAST.CDS.10 or Paeniclostridium_sordellii_AF05_25__.RAST.CDS.2492 | -
Guanine Deaminase | Guanine + Water + proton -> Ammonium + Xanthine | cytoplasm | 3.5.4.3 | Paeniclostridium_sordellii_AF05_25__.RAST.CDS.2310 | -
Xanthine phosphoribosyltransferase, reversible | Diphosphate + Xanthosine 5-phosphate <-> 5-Phospho-alpha-D-ribose 1-diphosphate + Xanthine | cytoplasm | 2.4.2.22, 2.4.2.8 | Paeniclostridium_sordellii_AF05_25__.RAST.CDS.156 or Paeniclostridium_sordellii_AF05_25__.RAST.CDS.738 or Paeniclostridium_sordellii_AF05_25__.RAST.CDS.1995 | -
Purine-Nucleoside Phosphorylase (Guanosine) | Guanosine + hydrogenphosphate <-> Guanine + alpha-D-Ribose 1-phosphate | cytoplasm | 2.4.2.1, 2.4.2.15 | Paeniclostridium_sordellii_AF05_25__.RAST.CDS.264 or Paeniclostridium_sordellii_AF05_25__.RAST.CDS.1873 or Paeniclostridium_sordellii_AF05_25__.RAST.CDS.10 or Paeniclostridium_sordellii_AF05_25__.RAST.CDS.2571 or Paeniclostridium_sordellii_AF05_25__.RAST.CDS.2492 | -